Organism: Leptotrichia hofstadii. Proteins placed by automatic annotation (unreviewed entries).

Member: tRNA (guanine(46)-N(7))-methyltransferase (EC 2.1.1.33). Genes: trmB (JCM16775_1834, A0A510JN04)
  guanosine(46) in tRNA + S-adenosyl-L-methionine = N(7)-methylguanosine(46) in tRNA + S-adenosyl-L-homocysteine [RHEA:42708]

Pathway: N(7)-methylguanine-tRNA biosynthesis (trna modification) in Leptotrichia hofstadii.
